Organism: Natrinema altunense JCM 12890. Proteins placed by automatic annotation (unreviewed entries).

Sub-pathway: D-glyceraldehyde 3-phosphate and acetaldehyde from 2-deoxy-alpha-D-ribose 1-phosphate
Step 2 of 2: deoxyribose-phosphate aldolase (EC 4.1.2.4). Genes: deoC (C485_01435, L9ZZ88)
  2-deoxy-D-ribose 5-phosphate = D-glyceraldehyde 3-phosphate + acetaldehyde [RHEA:12821]

Pathway: 2-deoxy-D-ribose 1-phosphate degradation (carbohydrate degradation) in Natrinema altunense JCM 12890.
